Organism: Salvia bowleyana
Source: MapMan bin assignment (PLAZA 5.0)

Subunit 2 (2):
SalBow6G0619, SalBow6G4737

MapMan bin: RNA biosynthesis > DNA-dependent RNA polymerase (Pol) complexes > Pol IV catalytic components
Identifier: 15.1.4
Parent bin: RNA biosynthesis > DNA-dependent RNA polymerase (Pol) complexes
Child terms with annotated genes: RNA biosynthesis > DNA-dependent RNA polymerase (Pol) complexes > Pol IV catalytic components > subunit 2 (2)
